Methionine and cysteine metabolism in Clostridium phoceensis DSM 100334
Subsystem of AGORA2 Clostridium phoceensis DSM 100334, a genome-scale metabolic model of Clostridium phoceensis DSM 100334, version 2.01. It holds 14 reactions and 23 genes.

1. Adenosylhomocysteinase, EC 3.3.1.1
   S-Adenosyl-L-homocysteine + H2O <-> Adenosine + L-homocysteine  (cytosol)
   Genes: BN1969_RS06945

2. O-Acetyl-L-homoserine acetate-lyase, EC 2.5.1.49
   O-Acetyl-L-homoserine + Reduced thioredoxin + thiosulfate(2-) <-> Acetate + H+ + L-homocysteine + Sulfite + Oxidized thioredoxin  (cytosol)
   Genes: BN1969_RS15095 or BN1969_RS01585

3. cysteine synthase (Thiosulfate), EC 2.5.1.47
   O-Acetyl-L-serine + Reduced thioredoxin + thiosulfate(2-) <-> Acetate + L-cysteine + H+ + Sulfite + Oxidized thioredoxin  (cytosol)
   Genes: BN1969_RS15090 or BN1969_RS09370

4. Cysteine Transaminase, EC 2.6.1.1, 2.6.1.3
   2-Oxoglutarate + L-cysteine <-> L-glutamate + 3-mercaptopyruvate  (cytosol)
   Genes: BN1969_RS00960 or BN1969_RS08055 or BN1969_RS14160 or BN1969_RS13205 or BN1969_RS06185 or BN1969_RS04800 or BN1969_RS13645 or BN1969_RS04050

5. O-succinylhomoserine lyase (L-cysteine), EC 2.5.1.48
   L-cysteine + O-Succinyl-L-homoserine -> L-cystathionine + H+ + Succinate  (cytosol)
   Genes: BN1969_RS15095 or BN1969_RS01585

6. 5-MethyltetrahydrofolateL-homocysteine S-methyltransferase, EC 2.1.1.13
   5-Methyltetrahydrofolate + L-homocysteine <-> H+ + L-methionine + 5,6,7,8-Tetrahydrofolate  (cytosol)
   Genes: BN1969_RS05625

7. Methionine Adenosyltransferase, EC 2.5.1.6
   ATP + H2O + L-methionine -> S-Adenosyl-L-methionine + phosphate + Diphosphate  (cytosol)
   Genes: BN1969_RS02410

8. O-acetylhomoserine (thiol)-lyase, EC 2.5.1.49
   O-Acetyl-L-homoserine + Hydrogen sulfide -> Acetate + H+ + L-homocysteine  (cytosol)
   Genes: BN1969_RS15095 or BN1969_RS01585

9. homoserine O-succinyltransferase, EC 2.3.1.46
   L-homoserine + Succinyl-CoA -> CoA + O-Succinyl-L-homoserine  (cytosol)
   Genes: BN1969_RS00885

10. O-succinylhomoserine lyase (H2S), irreversible, EC 4.2.99.9
   Hydrogen sulfide + O-Succinyl-L-homoserine -> H+ + L-homocysteine + Succinate  (cytosol)
   Genes: BN1969_RS01585 or BN1969_RS15095

11. RE3009C
   Phosphoadenosine phosphosulfate + Reduced thioredoxin -> 2 H+ + adenosine 3,5-bismonophosphate(4-) + Sulfite + Oxidized thioredoxin  (cytosol)
   Genes: BN1969_RS07125 or BN1969_RS07070 or BN1969_RS15790

12. Serine acetyltransferase (EC 2.3.1.30)
   Acetyl-CoA + L-serine -> O-Acetyl-L-serine + CoA  (cytosol)
   Genes: BN1969_RS08165

13. cysteine synthase, EC 2.5.1.47
   O-Acetyl-L-serine + Hydrogen sulfide -> Acetate + L-cysteine + H+  (cytosol)
   Genes: BN1969_RS09370 or BN1969_RS15090

14. L-Serine Ammonia-Lyase Ec:4.3.1.17
   L-serine -> Ammonium + Pyruvate  (cytosol)
   Genes: (BN1969_RS05830 and BN1969_RS05835) or BN1969_RS06205